Organism: Brachypodium distachyon
Source: MapMan bin assignment (PLAZA 5.0)

Genes assigned to this bin (2):
- LOC100821943 (small nuclear ribonucleoprotein E)
- LOC100836785 (small nuclear ribonucleoprotein E)

MapMan bin: RNA processing > pre-mRNA splicing > U1/U2/U4/U5-associated Sm accessory ribonucleoprotein complex > component Sm-E
Identifier: 16.2.2.5
Parent bin: RNA processing > pre-mRNA splicing > U1/U2/U4/U5-associated Sm accessory ribonucleoprotein complex
